Organism: Selaginella moellendorffii
Source: MapMan bin assignment (PLAZA 5.0)

Genes assigned to this bin (4):
SMO142G0048, SMO223G0045, SMO239G0033, SMO358G0569

MapMan bin: RNA processing > RNA chaperone activities > RNA chaperone (CSP)
Identifier: 16.7.1
Parent bin: RNA processing > RNA chaperone activities
